Pathway: Pantothenate and CoA biosynthesis - Wielerella bovis
KEGG pathway wbo00770
Organism: Wielerella bovis (Prokaryotes > Bacteria > Betaproteobacteria > Wielerella)
Derived from the reference map by orthology, which does not show that the pathway is active here.
Class: Metabolism > Metabolism of cofactors and vitamins

Coenzyme A biosynthesis, pantothenate => CoA (module M00120, complete in this genome):
(1) Pantothenate => D-4'-Phosphopantothenate. ATP + Pantothenate <=> ADP + D-4'-Phosphopantothenate (R03018, EC 2.7.1.33). Catalysed by biotin---[acetyl-CoA-carboxylase] ligase / type III pantothenate kinase: MIS45_02350.
(2) D-4'-Phosphopantothenate => (R)-4'-Phosphopantothenoyl-L-cysteine. CTP + D-4'-Phosphopantothenate + L-Cysteine <=> CMP + Diphosphate + (R)-4'-Phosphopantothenoyl-L-cysteine (R04231, EC 6.3.2.5). Catalysed by phosphopantothenoylcysteine decarboxylase / phosphopantothenate---cysteine ligase: coaBC (MIS45_06815).
(3) (R)-4'-Phosphopantothenoyl-L-cysteine => Pantetheine 4'-phosphate. (R)-4'-Phosphopantothenoyl-L-cysteine <=> Pantetheine 4'-phosphate + CO2 (R03269, EC 4.1.1.36). Catalysed by phosphopantothenoylcysteine decarboxylase / phosphopantothenate---cysteine ligase: coaBC.
(4) Pantetheine 4'-phosphate <=> Dephospho-CoA. ATP + Pantetheine 4'-phosphate <=> Diphosphate + Dephospho-CoA (R03035, EC 2.7.7.3). Catalysed by pantetheine-phosphate adenylyltransferase: coaD (MIS45_09010).
(5) Dephospho-CoA => CoA. ATP + Dephospho-CoA <=> ADP + CoA (R00130, EC 2.7.1.24). Catalysed by dephospho-CoA kinase: coaE (MIS45_08735).

Pantothenate biosynthesis, valine/L-aspartate => pantothenate (module M00119, partly present):
(1) L-Valine <=> 3-Methyl-2-oxobutanoic acid. L-Valine + 2-Oxoglutarate <=> 3-Methyl-2-oxobutanoic acid + L-Glutamate (R01214, EC 2.6.1.42). Catalysed by branched-chain amino acid aminotransferase: MIS45_08485.
(2) 3-Methyl-2-oxobutanoic acid => 2-Dehydropantoate. 5,10-Methylenetetrahydrofolate + 3-Methyl-2-oxobutanoic acid + H2O <=> Tetrahydrofolate + 2-Dehydropantoate (R01226, EC 2.1.2.11). Catalysed by 3-methyl-2-oxobutanoate hydroxymethyltransferase: panB (MIS45_05605).
(3) 2-Dehydropantoate <=> (R)-Pantoate. Reaction R02472. No gene is listed for this step.
(4) New starting compound: L-Aspartate => beta-Alanine. Reaction R00489. No gene is listed for this step.
(5) (R)-Pantoate + beta-Alanine => Pantothenate. ATP + (R)-Pantoate + beta-Alanine <=> AMP + Diphosphate + Pantothenate (R02473, EC 6.3.2.1). Catalysed by pantoate--beta-alanine ligase: panC (MIS45_05895).

Further reactions:
  3-Aminopropanal => beta-Alanine. 3-Aminopropanal + NAD+ + H2O <=> beta-Alanine + NADH + H+ (R00904, EC 1.2.1.3). Catalysed by aldehyde dehydrogenase (NAD+): MIS45_00690.
  CoA + Apo-[acyl-carrier protein] => Acyl-carrier protein + Adenosine 3',5'-bisphosphate. CoA + Apo-[acyl-carrier protein] <=> Adenosine 3',5'-bisphosphate + Acyl-carrier protein (R01625, EC 2.7.8.7). Catalysed by holo-[acyl-carrier protein] synthase: acpS (MIS45_06640).
  Pyruvate => (S)-2-Acetolactate. (S)-2-Acetolactate + CO2 <=> 2 Pyruvate (R00226, EC 2.2.1.6). Catalysed by acetolactate synthase I/II/III large subunit: ilvB (MIS45_06295); acetolactate synthase I/III small subunit: ilvN (MIS45_06290).
  (S)-2-Acetolactate => (R)-2,3-Dihydroxy-3-methylbutanoate. (R)-2,3-Dihydroxy-3-methylbutanoate + NADP+ <=> (S)-2-Acetolactate + NADPH + H+ (R04439, EC 1.1.1.86). Catalysed by ketol-acid reductoisomerase: ilvC (MIS45_05715).
  (R)-2,3-Dihydroxy-3-methylbutanoate => 3-Methyl-2-oxobutanoic acid. (R)-2,3-Dihydroxy-3-methylbutanoate <=> 3-Methyl-2-oxobutanoic acid + H2O (R04441, EC 4.2.1.9). Catalysed by dihydroxy-acid dehydratase: ilvD (MIS45_01750).
  Pantetheine => Pantetheine 4'-phosphate. ATP + Pantetheine <=> ADP + Pantetheine 4'-phosphate (R02971, EC 2.7.1.33). Catalysed by biotin---[acetyl-CoA-carboxylase] ligase / type III pantothenate kinase: MIS45_02350.
  N-((R)-Pantothenoyl)-L-cysteine => (R)-4'-Phosphopantothenoyl-L-cysteine. ATP + N-((R)-Pantothenoyl)-L-cysteine <=> ADP + (R)-4'-Phosphopantothenoyl-L-cysteine (R04391, EC 2.7.1.33). Catalysed by biotin---[acetyl-CoA-carboxylase] ligase / type III pantothenate kinase: MIS45_02350.

Modules complete in this genome:
  Valine/isoleucine biosynthesis, pyruvate => valine / 2-oxobutanoate => isoleucine (M00019)
  Coenzyme A biosynthesis, pantothenate => CoA (M00120)
